brassinolide biosynthesis II in Pylaiella littoralis
Subsystem of phaeogem Pylaiella littoralis, a genome-scale metabolic model of Pylaiella littoralis. It holds 4 reactions and 1 gene.

1. rxn11687
   (22S)-22-hydroxy-5α-campestan-3-one + dioxygen + a reduced [NADPH-hemoprotein reductase] -> 3-dehydro-6-deoxoteasterone + an oxidized [NADPH-hemoprotein reductase] + H2O  (cytosol)
   Genes: P_littoralis_Contig197_39_3

2. 22alpha-hydroxy-campest-4-en-3-one,NADPH:oxygen oxidoreductase (C-23-hydroxylating)
   (22S)-22-hydroxy-campest-4-en-3-one + a reduced [NADPH-hemoprotein reductase] + dioxygen -> (22R,23R)-22,23-dihydroxy-campest-4-en-3-one + an oxidized [NADPH-hemoprotein reductase] + H2O  (cytosol)
   Genes: P_littoralis_Contig197_39_3

3. rxn11688
   3-epi-6-deoxocathasterone + a reduced [NADPH-hemoprotein reductase] + dioxygen -> 6-deoxotyphasterol + an oxidized [NADPH-hemoprotein reductase] + H2O  (cytosol)
   Genes: P_littoralis_Contig197_39_3

4. 6-Deoxocathasterone:brassinosteroid C23alpha-hydroxylase
   6-deoxocathasterone + dioxygen + a reduced [NADPH-hemoprotein reductase] -> 6-deoxoteasterone + H2O + an oxidized [NADPH-hemoprotein reductase]  (cytosol)
   Genes: P_littoralis_Contig197_39_3